External stimuli response > light > UV-A/blue light > PLP-mediated photoperception
Solanum lycopersicum, MapMan bin assignment (MapMan store resource 539)

Identifier: 26.1.2.4
Parent bin: External stimuli response > light > UV-A/blue light
Child terms with annotated genes: External stimuli response > light > UV-A/blue light > PLP-mediated photoperception > photoreceptor (PLP) (2)

External stimuli response > light > UV-A/blue light > PLP-mediated photoperception > photoreceptor (PLP) (2):
LLP LOC101255122
